Listeria monocytogenes ATCC 19116
=================================

Carbohydrate-active enzymes of this genome, by CAZy family (locus or protein name [GenBank protein]).
Taxonomy ID: 1639
Lineage: cellular organisms; Bacteria; Bacillati; Bacillota; Bacilli; Caryophanales; Listeriaceae; Listeria
Glycoside Hydrolases (GH) in 48 proteins; GlycosylTransferases (GT) in 16 proteins; Carbohydrate Esterases (CE) in 3 proteins; Auxiliary Activitys (AA) in 1 proteins; Carbohydrate-Binding Modules (CBM) in 12 proteins

GH1 (10): ATE43_00190 [ALQ15399.1]; ATE43_00430 [ALQ15445.1]; ATE43_12495 [ALQ17730.1]; ATE43_00255 [ALQ15412.1]; ATE43_12545 [ALQ17740.1]; ATE43_01735 [ALQ15697.1]; ATE43_13080 [ALQ17842.1]; ATE43_03415 [ALQ16023.1]; ATE43_00790 [ALQ15513.1]; ATE43_00515 [ALQ15461.1]
GH3 (2): ATE43_07495 [ALQ16794.1]; ATE43_12615 [ALQ17753.1]
GH4 (2): ATE43_01545 [ALQ15659.1]; ATE43_01475 [ALQ15645.1]
GH13 (5): ATE43_12905 [ALQ17809.1]; ATE43_12365 [ALQ17705.1]; ATE43_03110 [ALQ15967.1]; ATE43_13760 [ALQ17971.1]; ATE43_05000 [ALQ16334.1]
GH18 (1): ATE43_08290 [ALQ16945.1]
GH18+CBM5 (1): ATE43_13470 [ALQ17917.1]
GH23 (1): ATE43_02450 [ALQ15837.1]
GH31 (2): ATE43_13755 [ALQ17970.1]; ATE43_13750 [ALQ17969.1]
GH31+CBM35 (1): ATE43_10875 [ALQ17424.1]
GH31+CBM35+CBM35+CBM61 (1): ATE43_10865 [ALQ17422.1]
GH38 (5): ATE43_12360 [ALQ17704.1]; ATE43_08915 [ALQ17067.1]; ATE43_01105 [ALQ15574.1]; ATE43_00975 [ALQ15548.1]; ATE43_08920 [ALQ17068.1]
GH65 (2): ATE43_12870 [ALQ17802.1]; ATE43_09455 [ALQ17172.1]
GH73 (5): ATE43_04790 [ALQ16293.1]; ATE43_09895 [ALQ17252.1]; ATE43_04200 [ALQ16177.1]; ATE43_04795 [ALQ16294.1]; ATE43_11650 [ALQ17563.1]
GH73+CBM50+CBM50+CBM50+CBM50 (1): ATE43_12145 (MurA) [ALQ17662.1]
GH76 (1): ATE43_02650 [ALQ15877.1]
GH94 (1): ATE43_07490 [ALQ16793.1]
GH125 (2): ATE43_08910 [ALQ17066.1]; ATE43_02630 [ALQ15873.1]
GH126 (1): ATE43_08445 [ALQ16975.1]
GH130 (1): ATE43_03120 [ALQ15969.1]
GH140 (1): ATE43_04015 [ALQ16140.1]
GH170 (1): ATE43_07440 [ALQ16783.1]
GT2 (4): ATE43_04220 [ALQ16179.1]; ATE43_04235 [ALQ16182.1]; ATE43_02305 [ALQ15809.1]; ATE43_01510 [ALQ15652.1]
GT4 (2): ATE43_11420 [ALQ17527.1]; ATE43_11425 [ALQ17528.1]
GT26 (1): ATE43_11260 [ALQ17497.1]
GT28 (1): ATE43_09010 [ALQ17086.1]
GT51 (2): ATE43_10025 [ALQ17277.1]; ATE43_08340 [ALQ16955.1]
GT108 (1): ATE43_03115 [ALQ15968.1]
GT119 (5): ATE43_04170 [ALQ16171.1]; ATE43_12125 [ALQ17658.1]; ATE43_10780 [ALQ17405.1]; ATE43_10785 [ALQ17406.1]; ATE43_12120 [ALQ17657.1]
CE4 (1): ATE43_01035 [ALQ15560.1]
CE9 (2): ATE43_03610 [ALQ16061.1]; ATE43_09390 [ALQ17160.1]
AA10+CBM5+CBM5 (1): ATE43_10990 [ALQ17446.1]
CBM34+GH13 (1): ATE43_09480 [ALQ17177.1]
CBM50 (2): ATE43_03200 [ALQ15984.1]; ATE43_08585 [ALQ17002.1]
CBM50+CBM50 (3): invasion associated protein p60 (IaP) [AEO72009.1]; ATE43_01775 [ALQ15704.1]; ATE43_11265 [ALQ17498.1]